Organism: Xanthomarina maritima. Proteins placed by automatic annotation (unreviewed entries).

Member: N-acetylmuramic acid 6-phosphate etherase (EC 4.2.1.126). Genes: murQ (FVF61_04795, A0A5D0GE12)
  N-acetyl-D-muramate 6-phosphate + H2O = N-acetyl-D-glucosamine 6-phosphate + (R)-lactate [RHEA:26410]

Pathway: N-acetylmuramate degradation (amino-sugar metabolism) in Xanthomarina maritima.
